Organism: Trifolium pratense
Source: MapMan bin assignment (PLAZA 5.0)

Genes assigned to this bin (1):
- TPR.G6147

MapMan bin: Cell cycle organisation > mitosis and meiosis > meiotic recombination > meiotic crossover > class I interference-sensitive crossover pathway > accessory protein (BVF1)
Identifier: 13.3.5.5.1.9
Parent bin: Cell cycle organisation > mitosis and meiosis > meiotic recombination > meiotic crossover > class I interference-sensitive crossover pathway
